Lipoprotein biosynthesis (signal peptide cleavage) in Luteimonas viscosa

Class: Protein modification. Proteins placed by automatic annotation (unreviewed entries).

Other members. Genes: lspA (FZO89_14945, A0A5D4XLK0)
